Oxidative phosphorylation in Takifugu bimaculatus

Class: Energy metabolism. Proteins placed by automatic annotation (unreviewed entries).

Other members. Genes: fugu_008614 (A0A4Z2AY87), fugu_006556 (A0A4Z2B403), fugu_004613 (A0A4Z2B986), fugu_003978 (A0A4Z2BBF1), fugu_004203 (A0A4Z2BDE4), fugu_002734 (A0A4Z2BE09), fugu_003475 (A0A4Z2BHX3), fugu_015218 (A0A4Z2BYD7), fugu_011511 (A0A4Z2C7Q9)
